Organism: Glossina morsitans morsitans. Proteins placed by automatic annotation (unreviewed entries).

Sub-pathway: UDP-alpha-D-xylose from UDP-alpha-D-glucuronate
Step 1 of 1: UDP-glucuronate decarboxylase (EC 4.1.1.35). Genes: GMOY004425 (A0A1B0FKT8)
  UDP-alpha-D-glucuronate + H(+) = UDP-alpha-D-xylose + CO2 [RHEA:23916]

Pathway: UDP-alpha-D-xylose biosynthesis (nucleotide-sugar biosynthesis) in Glossina morsitans morsitans.
